Cell cycle organisation > mitosis and meiosis > meiotic recombination > DNA strand exchange > RPA presynaptic filament assembly factor complex > component RPA2
Oryza alta, MapMan bin assignment (PLAZA 5.0)

Identifier: 13.3.5.4.4.2
Parent bin: Cell cycle organisation > mitosis and meiosis > meiotic recombination > DNA strand exchange > RPA presynaptic filament assembly factor complex

Genes assigned to this bin (6):
- GWHGAZTO019654
- GWHGAZTO073173
- GWHGAZTO089024
- GWHGAZTO071323
- GWHGAZTO021551
- GWHGAZTO073590
